MapMan bin: Cytoskeleton organisation > plastid movement > actin stability factor (PMI1)
Species: Utricularia gibba
Database: MapMan bin assignment (PLAZA 5.0)
Identifier: 20.5.4
Parent bin: Cytoskeleton organisation > plastid movement

Genes assigned to this bin (2):
- unitig_32.g11141
- unitig_8.g4911
